# Valine, leucine and isoleucine degradation - Polynucleobacter corsicus
KEGG pathway pcos00280
Organism: Polynucleobacter corsicus (Prokaryotes > Bacteria > Betaproteobacteria > Polynucleobacter)
Derived from the reference map by orthology, which does not show that the pathway is active here.
Class: Metabolism > Amino acid metabolism

[Leucine degradation, leucine => acetoacetate + acetyl-CoA (module M00036, partly present)]
Step 1: L-Leucine <=> 4-Methyl-2-oxopentanoate. L-Leucine + 2-Oxoglutarate <=> 4-Methyl-2-oxopentanoate + L-Glutamate (R01090, EC 2.6.1.42). Catalysed by branched-chain amino acid aminotransferase: C2747_09150.
Step 2: 4-Methyl-2-oxopentanoate + Enzyme N6-(lipoyl)lysine => [Dihydrolipoyllysine-residue (2-methylpropanoyl)transferase] S-(3-methylbutanoyl)dihydrolipoyllysine. Reaction R07601 then R07602. No gene is listed for this step.
Step 3: [Dihydrolipoyllysine-residue (2-methylpropanoyl)transferase] S-(3-methylbutanoyl)dihydrolipoyllysine => 3-Methylbutanoyl-CoA + Enzyme N6-(dihydrolipoyl)lysine. Reaction R04097. No gene is listed for this step.
Step 4: Enzyme N6-(dihydrolipoyl)lysine => Enzyme N6-(lipoyl)lysine. Enzyme N6-(dihydrolipoyl)lysine + NAD+ <=> Enzyme N6-(lipoyl)lysine + NADH + H+ (R07618, EC 1.8.1.4). Catalysed by dihydrolipoyl dehydrogenase: lpdA (C2747_04865), lpdA (C2747_05935).
Step 5: From the product of step 3: 3-Methylbutanoyl-CoA => 3-Methylcrotonyl-CoA. 3-Methylbutanoyl-CoA + FAD <=> 3-Methylcrotonyl-CoA + FADH2 (R04095, EC 1.3.8.7). Catalysed by acyl-CoA dehydrogenase: C2747_06625.
Step 6: 3-Methylcrotonyl-CoA => 3-Methylglutaconyl-CoA. Reaction R04138. No gene is listed for this step.
Step 7: 3-Methylglutaconyl-CoA <=> (S)-3-Hydroxy-3-methylglutaryl-CoA. Reaction R02085. No gene is listed for this step.
Step 8: (S)-3-Hydroxy-3-methylglutaryl-CoA => Acetoacetate. (S)-3-Hydroxy-3-methylglutaryl-CoA <=> Acetyl-CoA + Acetoacetate (R01360, EC 4.1.3.4). Catalysed by hydroxymethylglutaryl-CoA lyase: C2747_08385.

[Propanoyl-CoA metabolism, propanoyl-CoA => succinyl-CoA (module M00741, partly present)]
Step 1: Propanoyl-CoA => (S)-Methylmalonyl-CoA. ATP + Propanoyl-CoA + HCO3- <=> ADP + Orthophosphate + (S)-Methylmalonyl-CoA (R01859, EC 6.4.1.3). Catalysed by propionyl-CoA carboxylase alpha subunit: accC (C2747_05230); propionyl-CoA carboxylase beta subunit: C2747_05225.
Step 2: (S)-Methylmalonyl-CoA <=> (R)-Methylmalonyl-CoA. Reaction R02765. No gene is listed for this step.
Step 3: (R)-Methylmalonyl-CoA <=> Succinyl-CoA (R00833, EC 5.4.99.2). Catalysed by methylmalonyl-CoA mutase: scpA (C2747_05215).

[Further reactions]
- (S)-2-Methylbutanoyl-CoA => 2-Methylbut-2-enoyl-CoA. (S)-2-Methylbutanoyl-CoA + Acceptor <=> 2-Methylbut-2-enoyl-CoA + Reduced acceptor (R03172, EC 1.3.8.7). Catalysed by acyl-CoA dehydrogenase: C2747_06625.
- 2-Methylbut-2-enoyl-CoA => (2S,3S)-3-Hydroxy-2-methylbutanoyl-CoA. (2S,3S)-3-Hydroxy-2-methylbutanoyl-CoA <=> 2-Methylbut-2-enoyl-CoA + H2O (R04204, EC 4.2.1.17). Catalysed by enoyl-CoA hydratase: C2747_00820.
- Acetyl-CoA <=> Acetoacetyl-CoA. 2 Acetyl-CoA <=> CoA + Acetoacetyl-CoA (R00238, EC 2.3.1.9). Catalysed by acetyl-CoA C-acetyltransferase: C2747_05300.
- 2-Methylpropanoyl-CoA => 2-Methylprop-2-enoyl-CoA. 2-Methylpropanoyl-CoA + Acceptor <=> 2-Methylprop-2-enoyl-CoA + Reduced acceptor (R02661, EC 1.3.8.7). Catalysed by acyl-CoA dehydrogenase: C2747_06625.
- 2-Methylprop-2-enoyl-CoA => (S)-3-Hydroxyisobutyryl-CoA. 2-Methylprop-2-enoyl-CoA + H2O <=> (S)-3-Hydroxyisobutyryl-CoA (R04224, EC 4.2.1.17). Catalysed by enoyl-CoA hydratase: C2747_00820.
- (S)-3-Hydroxyisobutyrate <=> (S)-Methylmalonate semialdehyde. (S)-3-Hydroxyisobutyrate + NAD+ <=> (S)-Methylmalonate semialdehyde + NADH + H+ (R05066, EC 1.1.1.31). Catalysed by 3-hydroxyisobutyrate dehydrogenase: mmsB (C2747_06415).
- Methylmalonate => (R)-Methylmalonyl-CoA. Methylmalonate + CoA + ATP <=> (R)-Methylmalonyl-CoA + AMP + Diphosphate (R03383, EC 6.2.1.-). Catalysed by malonyl-CoA/methylmalonyl-CoA synthetase: C2747_02400.
- 3-Methylcrotonyl-CoA <=> 3-Hydroxyisovaleryl-CoA. 3-Hydroxyisovaleryl-CoA <=> 3-Methylcrotonyl-CoA + H2O (R04137, EC 4.2.1.17). Catalysed by enoyl-CoA hydratase: C2747_00820.
- Acetoacetate <=> Acetoacetyl-CoA. Succinyl-CoA + Acetoacetate <=> Succinate + Acetoacetyl-CoA (R00410, EC 2.8.3.5). Catalysed by 3-oxoacid CoA-transferase subunit A: C2747_04770; 3-oxoacid CoA-transferase subunit B: C2747_04775.
- L-Valine <=> 3-Methyl-2-oxobutanoic acid. L-Valine + 2-Oxoglutarate <=> 3-Methyl-2-oxobutanoic acid + L-Glutamate (R01214, EC 2.6.1.42). Catalysed by branched-chain amino acid aminotransferase: C2747_09150.
- 2-Methyl-3-oxopropanoate => Propanoyl-CoA. 2-Methyl-3-oxopropanoate + CoA + NAD+ <=> Propanoyl-CoA + CO2 + NADH + H+ (R00922, EC 1.2.1.27). Catalysed by malonate-semialdehyde dehydrogenase (acetylating) / methylmalonate-semialdehyde dehydrogenase: C2747_04265.
- L-Isoleucine <=> (S)-3-Methyl-2-oxopentanoic acid. L-Isoleucine + 2-Oxoglutarate <=> (S)-3-Methyl-2-oxopentanoic acid + L-Glutamate (R02199, EC 2.6.1.42). Catalysed by branched-chain amino acid aminotransferase: C2747_09150.
